Glycerophospholipid metabolism in Pseudomonas nabeulensis

Class: Membrane lipid metabolism. Proteins placed by automatic annotation (unreviewed entries).

Member: glycerol-3-phosphate dehydrogenase [NAD(P)(+)] (EC 1.1.1.94); glycerol-3-phosphate dehydrogenase (NAD(+)) (EC 1.1.1.8). Genes: gpsA (DYL61_04490, A0A4Z0B9G0)
  sn-glycerol 3-phosphate + NAD(+) = dihydroxyacetone phosphate + NADH + H(+) [RHEA:11092]
  sn-glycerol 3-phosphate + NADP(+) = dihydroxyacetone phosphate + NADPH + H(+) [RHEA:11096]
